Cenpt
Organism: Rattus norvegicus (translated from human by orthology)
Evidence: text mining, prediction, high-throughput screens or automatic expansion of pathway diagrams; not curated as such by hand
Identifier: Q561R1
Protein name: Centromere protein T

Text-mined or predicted regulation:
- Cdk1 (Cyclin-dependent kinase 1) acts on Cenpt [RLIMS-P; PMID 28012276]
- Transcription factors without a cited paper, each regulates transcription of Cenpt: A0A8I5ZJF5, A6HRJ3, A6IQQ6, A6IYS9, A6JL60, A6KIC0, Arid2, Arid3a, Creb3l1, E2f4, E2f5, Elk1, Hbp1, Klf1, Klf5, Mxi1, Nrf1, Six5, Sp4, Srebf1, Tbp, Tfdp1, Tgif2, Zfx, Zhx2, Znf143 [ReMap, DoRothEA confidence D]; A6JMJ5 [HOCOMOCO, JASPAR, ReMap, DoRothEA confidence C]; Egr1, Tfap2c [PAZAR, DoRothEA confidence D]; Ets1 [PAZAR, ReMap, DoRothEA confidence B]